# Citrate cycle (TCA cycle) - Ovis aries (sheep)
KEGG pathway oas00020
Organism: Ovis aries (sheep) (Eukaryotes > Animals > Mammals > Artiodactyla)
Genes are placed on KEGG's reference pathway by orthology. The organism may not use every step.
Class: Metabolism > Carbohydrate metabolism

The citrate cycle (TCA cycle, Krebs cycle) is an important aerobic pathway for the final steps of the oxidation of carbohydrates and fatty acids. The cycle starts with acetyl-CoA, the activated form of acetate, derived from glycolysis and pyruvate oxidation for carbohydrates and from beta oxidation of fatty acids. The two-carbon acetyl group in acetyl-CoA is transferred to the four-carbon compound of oxaloacetate to form the six-carbon compound of citrate. In a series of reactions two carbons in citrate are oxidized to CO2 and the reaction pathway supplies NADH for use in the oxidative phosphorylation and other metabolic processes. The pathway also supplies important precursor metabolites including 2-oxoglutarate. At the end of the cycle the remaining four-carbon part is transformed back to oxaloacetate. According to the genome sequence data, many organisms seem to lack genes for the full cycle, but contain genes for specific segments.

[Citrate cycle (TCA cycle, Krebs cycle) (module M00009, complete in this genome)]
(1) Acetyl-CoA + Oxaloacetate <=> Citrate. Citrate + CoA <=> Acetyl-CoA + H2O + Oxaloacetate (R00351, EC 2.3.3.1). Catalysed by citrate synthase: CS (101109163).
(2) Citrate <=> Isocitrate. Citrate <=> cis-Aconitate + H2O (R01325, EC 4.2.1.3). Catalysed by aconitate hydratase: ACO2 (101103148), ACO1 (101112791). Then: Isocitrate <=> cis-Aconitate + H2O (R01900, EC 4.2.1.3). Catalysed by aconitate hydratase: ACO2, ACO1. Alternatively: Citrate <=> Isocitrate (R01324, EC 4.2.1.3). Catalysed by aconitate hydratase: ACO2, ACO1.
(3) Isocitrate => 2-Oxoglutarate. Isocitrate + NADP+ <=> Oxalosuccinate + NADPH + H+ (R01899, EC 1.1.1.42). Catalysed by isocitrate dehydrogenase: IDH2 (101102843), IDH1 (443257). Then: Oxalosuccinate <=> 2-Oxoglutarate + CO2 (R00268, EC 1.1.1.42). Catalysed by isocitrate dehydrogenase: IDH2, IDH1. Alternatively: Isocitrate + NADP+ <=> 2-Oxoglutarate + CO2 + NADPH + H+ (R00267, EC 1.1.1.42). Catalysed by isocitrate dehydrogenase: IDH2, IDH1. Alternatively: Isocitrate + NAD+ <=> 2-Oxoglutarate + CO2 + NADH + H+ (R00709, EC 1.1.1.41). Catalysed by isocitrate dehydrogenase (NAD+): IDH3B (101104080), IDH3G (101110910), IDH3A (101120868).
(4) 2-Oxoglutarate + Enzyme N6-(lipoyl)lysine => [Dihydrolipoyllysine-residue succinyltransferase] S-succinyldihydrolipoyllysine. 2-Oxoglutarate + Thiamin diphosphate <=> 3-Carboxy-1-hydroxypropyl-ThPP + CO2 (R00621, EC 1.2.4.2). Catalysed by 2-oxoglutarate dehydrogenase E1 component: OGDH (101115360), OGDHL (101118331). Then: 3-Carboxy-1-hydroxypropyl-ThPP + Enzyme N6-(lipoyl)lysine <=> [Dihydrolipoyllysine-residue succinyltransferase] S-succinyldihydrolipoyllysine + Thiamin diphosphate (R03316, EC 1.2.4.2). Catalysed by 2-oxoglutarate dehydrogenase E1 component: OGDH, OGDHL. Alternatively: 2-Oxoglutarate + Enzyme N6-(lipoyl)lysine <=> [Dihydrolipoyllysine-residue succinyltransferase] S-succinyldihydrolipoyllysine + CO2 (R01700, EC 1.2.4.2). Catalysed by 2-oxoglutarate dehydrogenase E1 component: OGDH, OGDHL.
(5) [Dihydrolipoyllysine-residue succinyltransferase] S-succinyldihydrolipoyllysine <=> Succinyl-CoA + Enzyme N6-(dihydrolipoyl)lysine. Succinyl-CoA + Enzyme N6-(dihydrolipoyl)lysine <=> CoA + [Dihydrolipoyllysine-residue succinyltransferase] S-succinyldihydrolipoyllysine (R02570, EC 2.3.1.61). Catalysed by 2-oxoglutarate dehydrogenase E2 component (dihydrolipoamide succinyltransferase): DLST (101108658).
(6) Enzyme N6-(dihydrolipoyl)lysine <=> Enzyme N6-(lipoyl)lysine. Enzyme N6-(dihydrolipoyl)lysine + NAD+ <=> Enzyme N6-(lipoyl)lysine + NADH + H+ (R07618, EC 1.8.1.4). Catalysed by dihydrolipoyl dehydrogenase: DLD (101105152).
(7) Succinyl-CoA <=> Succinate. GTP + Succinate + CoA <=> GDP + Orthophosphate + Succinyl-CoA (R00432, EC 6.2.1.4). Catalysed by succinyl-CoA synthetase alpha subunit: SUCLG1 (101122512); succinyl-CoA synthetase beta subunit: SUCLA2 (101113602), SUCLG2 (101117623), 114118746. Alternatively: ITP + Succinate + CoA <=> IDP + Orthophosphate + Succinyl-CoA (R00727, EC 6.2.1.4). Catalysed by succinyl-CoA synthetase alpha subunit: SUCLG1; succinyl-CoA synthetase beta subunit: SUCLA2, SUCLG2, 114118746.
(8) Succinate <=> Fumarate. Quinone + Succinate <=> Hydroquinone + Fumarate (R02164, EC 1.3.5.1). Catalysed by succinate dehydrogenase (ubiquinone) flavoprotein subunit: SDHA (100036762); succinate dehydrogenase (ubiquinone) iron-sulfur subunit: SDHB (101108729); succinate dehydrogenase (ubiquinone) cytochrome b560 subunit: SDHC (101105616); succinate dehydrogenase (ubiquinone) membrane anchor subunit: SDHD (101111485), 780442, 780772.
(9) Fumarate <=> (S)-Malate. (S)-Malate <=> Fumarate + H2O (R01082, EC 4.2.1.2). Catalysed by fumarate hydratase, class II: FH (100302102).
(10) (S)-Malate <=> Oxaloacetate. (S)-Malate + NAD+ <=> Oxaloacetate + NADH + H+ (R00342, EC 1.1.1.37). Catalysed by malate dehydrogenase: MDH1 (101116035); malate dehydrogenase: MDH2 (443091).

[Pyruvate oxidation, pyruvate => acetyl-CoA (module M00307, complete in this genome)]
(1) Pyruvate + Thiamin diphosphate => 2-(alpha-Hydroxyethyl)thiamine diphosphate. Pyruvate + Thiamin diphosphate <=> 2-(alpha-Hydroxyethyl)thiamine diphosphate + CO2 (R00014, EC 1.2.4.1). Catalysed by pyruvate dehydrogenase E1 component subunit alpha: 101103029, PDHA1 (101110118), PDHA2 (101113677); pyruvate dehydrogenase E1 component subunit beta: PDHB (101121975).
(2) 2-(alpha-Hydroxyethyl)thiamine diphosphate + Enzyme N6-(lipoyl)lysine <=> [Dihydrolipoyllysine-residue acetyltransferase] S-acetyldihydrolipoyllysine + Thiamin diphosphate (R03270, EC 1.2.4.1). Catalysed by pyruvate dehydrogenase E1 component subunit alpha: 101103029, PDHA1, PDHA2; pyruvate dehydrogenase E1 component subunit beta: PDHB.
(3) [Dihydrolipoyllysine-residue acetyltransferase] S-acetyldihydrolipoyllysine <=> Acetyl-CoA + Enzyme N6-(dihydrolipoyl)lysine. Acetyl-CoA + Enzyme N6-(dihydrolipoyl)lysine <=> CoA + [Dihydrolipoyllysine-residue acetyltransferase] S-acetyldihydrolipoyllysine (R02569, EC 2.3.1.12). Catalysed by pyruvate dehydrogenase E2 component (dihydrolipoyllysine-residue acetyltransferase): DLAT (101110965).
Alternative to steps 1-3: Pyruvate => Acetyl-CoA. Pyruvate + CoA + NAD+ <=> Acetyl-CoA + CO2 + NADH + H+ (R00209, EC 1.2.1.104). Catalysed by pyruvate dehydrogenase E1 component subunit alpha: 101103029, PDHA1, PDHA2; pyruvate dehydrogenase E1 component subunit beta: PDHB; dihydrolipoyl dehydrogenase: DLD; pyruvate dehydrogenase E2 component (dihydrolipoyllysine-residue acetyltransferase): DLAT.
(4) Enzyme N6-(dihydrolipoyl)lysine <=> Enzyme N6-(lipoyl)lysine. Reaction R07618 (DLD), as in step 6 of module M00009.

[Further reactions]
Acetyl-CoA + Oxaloacetate <=> Citrate. ATP + Citrate + CoA <=> ADP + Orthophosphate + Acetyl-CoA + Oxaloacetate (R00352, EC 2.3.3.8). Catalysed by ATP citrate (pro-S)-lyase: ACLY (654404).
Oxaloacetate => Phosphoenolpyruvate. GTP + Oxaloacetate <=> GDP + Phosphoenolpyruvate + CO2 (R00431, EC 4.1.1.32). Catalysed by phosphoenolpyruvate carboxykinase (GTP): PCK1 (100037690), PCK2 (101120669).
Oxaloacetate => Phosphoenolpyruvate. ITP + Oxaloacetate <=> IDP + Phosphoenolpyruvate + CO2 (R00726, EC 4.1.1.32). Catalysed by phosphoenolpyruvate carboxykinase (GTP): PCK1, PCK2.
Pyruvate => Oxaloacetate. ATP + Pyruvate + HCO3- <=> ADP + Orthophosphate + Oxaloacetate (R00344, EC 6.4.1.1). Catalysed by pyruvate carboxylase: PC (101107484).

[Compounds on the reference map, across all species]
Pyruvate; Acetyl-CoA; 2-Oxoglutarate; Oxaloacetate; Succinate; Thiamin diphosphate; Phosphoenolpyruvate; Succinyl-CoA; Fumarate; (S)-Malate; Citrate; Isocitrate; cis-Aconitate; 2-(alpha-Hydroxyethyl)thiamine diphosphate; Oxalosuccinate; 3-Carboxy-1-hydroxypropyl-ThPP; Enzyme N6-(lipoyl)lysine; Enzyme N6-(dihydrolipoyl)lysine; [Dihydrolipoyllysine-residue succinyltransferase] S-succinyldihydrolipoyllysine; [Dihydrolipoyllysine-residue acetyltransferase] S-acetyldihydrolipoyllysine

[Modules complete in this genome]
Citrate cycle, first carbon oxidation, oxaloacetate => 2-oxoglutarate (M00010)
Citrate cycle, second carbon oxidation, 2-oxoglutarate => oxaloacetate (M00011)
Gluconeogenesis, oxaloacetate => fructose-6P (M00003)
Citrate cycle (TCA cycle, Krebs cycle) (M00009)
Pyruvate oxidation, pyruvate => acetyl-CoA (M00307)

[Related pathways]
Glycolysis / Gluconeogenesis; Ascorbate and aldarate metabolism; Fatty acid biosynthesis; Fatty acid elongation; Fatty acid degradation; Oxidative phosphorylation; Arginine biosynthesis; Alanine, aspartate and glutamate metabolism; Valine, leucine and isoleucine degradation; Tyrosine metabolism; D-Amino acid metabolism; Glyoxylate and dicarboxylate metabolism

[References]
Nishizuka Y (ed). [Metabolic Maps] (In Japanese) Tokyo Kagaku Dojin (1980)
Nishizuka Y et al. [Cellular Functions and Metabolic Maps] (In Japanese) Tokyo Kagaku Dojin (1997)
Michal G. Biochemical Pathways Wiley (1999)
